# Cytoskeleton organisation > actin and tubulin folding > Prefoldin co-chaperone complex > component PFD2

Organism: Oryza sativa ssp. indica
Source: MapMan bin assignment (PLAZA 5.0)

Genes assigned to this bin (2):
- OsR498G1120379500.01
- OsR498G1221624500.01

Identifier: 20.3.2.2
Parent bin: Cytoskeleton organisation > actin and tubulin folding > Prefoldin co-chaperone complex
